Clusters of the STRING functional association network
Organism: Bremia lactucae
Each line gives the genes, then the name.

CCR75_001555, CCR75_007757, CCR75_000666, CCR75_005867, CCR75_001711, CCR75_000491, CCR75_000493, CCR75_000949, CCR75_004171, CCR75_000503, CCR75_006254, CCR75_001862, CCR75_006587, CCR75_002800, CCR75_008826, CCR75_002926, CCR75_003976, CCR75_002723, CCR75_009550, CCR75_008542, CCR75_005497, CCR75_001747, CCR75_009644, CCR75_003396, CCR75_001269, CCR75_000547, CCR75_000548, CCR75_007032, CCR75_000556, CCR75_006344 -> Mixed, incl. Lysine-acetylated histone binding, and Host cell nucleus
CCR75_001555, CCR75_007757, CCR75_000666, CCR75_005867, CCR75_001711, CCR75_000491, CCR75_000493, CCR75_000949, CCR75_004171, CCR75_006254, CCR75_001862, CCR75_002800, CCR75_008826, CCR75_002926, CCR75_003976, CCR75_002723, CCR75_009550, CCR75_001747, CCR75_009644, CCR75_003396, CCR75_001269, CCR75_000547, CCR75_000548, CCR75_000556, CCR75_006344 -> Mixed, incl. Lysine-acetylated histone binding, and Nicotinamide salvaging
CCR75_001555, CCR75_007757, CCR75_000666, CCR75_005867, CCR75_001711, CCR75_000491, CCR75_000493, CCR75_004171, CCR75_001862, CCR75_002800, CCR75_008826, CCR75_002926, CCR75_003976, CCR75_001747, CCR75_003396, CCR75_001269, CCR75_000547, CCR75_000548, CCR75_000556, CCR75_006344 -> Mixed, incl. Lysine-acetylated histone binding, and Nicotinamide salvaging
CCR75_001555, CCR75_007757, CCR75_000666, CCR75_005867, CCR75_000491, CCR75_004171, CCR75_001862, CCR75_002800, CCR75_008826, CCR75_003976, CCR75_003396, CCR75_001269, CCR75_000547 -> Lysine-acetylated histone binding, and Phagocytosis
CCR75_000491, CCR75_004171, CCR75_001862, CCR75_002800, CCR75_008826, CCR75_003976, CCR75_003396 -> Phagocytosis, and Lysine-acetylated histone binding
CCR75_002926, CCR75_001747, CCR75_000548, CCR75_000556, CCR75_006344 -> Nicotinamide salvaging, and Head development
CCR75_008776, CCR75_008780, CCR75_009760, CCR75_008778, CCR75_008785, CCR75_008784, CCR75_009761, CCR75_008779, CCR75_008782, CCR75_008777, CCR75_007989, CCR75_006566, CCR75_009693, CCR75_009783, CCR75_005565, CCR75_009543, CCR75_009540, CCR75_000818, CCR75_009542, CCR75_009541, CCR75_005550, CCR75_002615, CCR75_002609 -> Nuclear speck, and Ubiquitin-dependent protein catabolic process via the N-end rule pathway
CCR75_009760, CCR75_008778, CCR75_008784, CCR75_009761, CCR75_008779, CCR75_008782, CCR75_008777, CCR75_006566, CCR75_009693, CCR75_009783, CCR75_009543, CCR75_009540, CCR75_000818, CCR75_009542, CCR75_009541, CCR75_005550, CCR75_002615, CCR75_002609 -> Nuclear speck, and Ubiquitin-dependent protein catabolic process via the N-end rule pathway
CCR75_009760, CCR75_008778, CCR75_008784, CCR75_008777, CCR75_006566, CCR75_009693, CCR75_009783, CCR75_000818, CCR75_009542, CCR75_009541, CCR75_005550, CCR75_002615, CCR75_002609 -> HNH endonuclease, and Ubiquitin-dependent protein catabolic process via the N-end rule pathway
CCR75_009760, CCR75_008777, CCR75_009783, CCR75_000818, CCR75_009541, CCR75_002615, CCR75_002609 -> Ubiquitin-dependent protein catabolic process via the N-end rule pathway, and HNH endonuclease
CCR75_007743, CCR75_002309, CCR75_004317, CCR75_008767, CCR75_004394, CCR75_004396, CCR75_002882, CCR75_009771, CCR75_001072, CCR75_006109 -> Transcriptional activity of SMAD2/SMAD3:SMAD4 heterotrimer, and PCO_ADO
CCR75_007743, CCR75_002882, CCR75_009771, CCR75_001072, CCR75_006109 -> Homeobox, and Stabilization of polarity axis
CCR75_002309, CCR75_004317, CCR75_008767, CCR75_004394, CCR75_004396 -> PCO_ADO, and Homeobox
CCR75_000626, CCR75_000659, CCR75_000656, CCR75_000633, CCR75_000682, CCR75_001828, CCR75_006576, CCR75_001605, CCR75_009203, CCR75_004812, CCR75_009725, CCR75_009781, CCR75_004314, CCR75_005646, CCR75_002341, CCR75_009068, CCR75_001235, CCR75_001622, CCR75_005152, CCR75_009006, CCR75_004557, CCR75_008846, CCR75_002590 -> Beta-glucanase activity, and Las17-binding protein actin regulator
CCR75_000626, CCR75_000659, CCR75_000656, CCR75_000633, CCR75_000682, CCR75_006576, CCR75_004812, CCR75_009725, CCR75_009781, CCR75_004314, CCR75_005646, CCR75_002341, CCR75_009068, CCR75_001622, CCR75_005152, CCR75_009006, CCR75_008846, CCR75_002590 -> Beta-glucanase activity, and Las17-binding protein actin regulator
CCR75_000656, CCR75_000633, CCR75_000682, CCR75_004812, CCR75_009781, CCR75_004314, CCR75_005646, CCR75_002341, CCR75_001622, CCR75_005152, CCR75_009006, CCR75_008846, CCR75_002590 -> Las17-binding protein actin regulator, and Beta-glucanase activity
CCR75_004314, CCR75_002341, CCR75_001622, CCR75_009006, CCR75_008846 -> Las17-binding protein actin regulator
CCR75_000656, CCR75_000633, CCR75_004812, CCR75_005646, CCR75_005152, CCR75_002590 -> Beta-glucanase activity
CCR75_001828, CCR75_001605, CCR75_009203, CCR75_001235, CCR75_004557 -> VHS domain, and Embryonic morphogenesis
CCR75_006631, CCR75_006650, CCR75_001351, CCR75_001582, CCR75_001740, CCR75_005869, CCR75_005190, CCR75_007530, CCR75_001905, CCR75_001673, CCR75_001961, CCR75_006606, CCR75_004167, CCR75_008403, CCR75_005264, CCR75_002550, CCR75_004329, CCR75_001290, CCR75_000131, CCR75_000358, CCR75_001861, CCR75_003536, CCR75_000810, CCR75_001040, CCR75_003880, CCR75_002511, CCR75_007658, CCR75_009601, CCR75_005924, CCR75_009567 -> Mixed, incl. Protein acetylation, and Endoribonuclease activity
CCR75_006631, CCR75_001740, CCR75_005869, CCR75_005190, CCR75_007530, CCR75_001905, CCR75_001961, CCR75_006606, CCR75_004167, CCR75_008403, CCR75_005264, CCR75_002550, CCR75_000131, CCR75_000358, CCR75_003536, CCR75_000810, CCR75_003880, CCR75_002511, CCR75_007658, CCR75_005924 -> Protein acetylation, and tRNA re-export from nucleus
CCR75_006631, CCR75_007530, CCR75_001961, CCR75_006606, CCR75_008403, CCR75_005264, CCR75_002550, CCR75_000358, CCR75_003536, CCR75_000810, CCR75_007658 -> Mixed, incl. tRNA re-export from nucleus, and H2A histone acetyltransferase activity
CCR75_007530, CCR75_006606, CCR75_008403, CCR75_003536, CCR75_000810, CCR75_007658 -> tRNA re-export from nucleus, and H2A histone acetyltransferase activity
CCR75_006631, CCR75_001961, CCR75_005264, CCR75_002550, CCR75_000358 -> Exportin 1-like protein, and Regulation of RNA splicing
CCR75_005869, CCR75_001905, CCR75_004167, CCR75_002511, CCR75_005924 -> NatA complex, and Protein stabilization
CCR75_006650, CCR75_001351, CCR75_001582, CCR75_001673, CCR75_004329, CCR75_001290, CCR75_001861, CCR75_001040, CCR75_009601, CCR75_009567 -> tRNA 3-trailer cleavage, endonucleolytic, and RNA splicing, via endonucleolytic cleavage and ligation
CCR75_006650, CCR75_001351, CCR75_001673, CCR75_004329, CCR75_001861 -> tRNA 3-trailer cleavage, endonucleolytic, and Single-stranded DNA endodeoxyribonuclease activity
CCR75_000595, CCR75_000708, CCR75_004953, CCR75_003922, CCR75_009197, CCR75_006711, CCR75_005687, CCR75_002044, CCR75_009389, CCR75_001336, CCR75_002739, CCR75_007196, CCR75_008569, CCR75_005321, CCR75_003133, CCR75_005313, CCR75_005417, CCR75_008686, CCR75_004803, CCR75_008892, CCR75_007671, CCR75_002844, CCR75_001433, CCR75_006665, CCR75_000343, CCR75_005821, CCR75_000862, CCR75_009770, CCR75_003996, CCR75_007690, CCR75_009471, CCR75_007682, CCR75_001209, CCR75_001228, CCR75_005139, CCR75_001752, CCR75_001032, CCR75_001255, CCR75_005601, CCR75_003170, CCR75_000021, CCR75_003999, CCR75_003998, CCR75_006719, CCR75_000568, CCR75_006400, CCR75_004256, CCR75_006720, CCR75_008459, CCR75_003829, CCR75_001459, CCR75_004257 -> PI Metabolism
CCR75_000595, CCR75_000708, CCR75_004953, CCR75_003922, CCR75_009197, CCR75_006711, CCR75_005687, CCR75_002044, CCR75_001336, CCR75_002739, CCR75_005321, CCR75_003133, CCR75_005313, CCR75_005417, CCR75_008686, CCR75_004803, CCR75_007671, CCR75_002844, CCR75_001433, CCR75_006665, CCR75_000343, CCR75_000862, CCR75_009770, CCR75_003996, CCR75_007690, CCR75_009471, CCR75_007682, CCR75_001209, CCR75_001228, CCR75_005139, CCR75_001752, CCR75_001032, CCR75_001255, CCR75_005601, CCR75_003170, CCR75_000021, CCR75_003999, CCR75_003998, CCR75_006719, CCR75_000568, CCR75_006400, CCR75_004256, CCR75_006720, CCR75_008459, CCR75_003829, CCR75_001459, CCR75_004257 -> Inositol phosphate metabolism
CCR75_000595, CCR75_009197, CCR75_002044, CCR75_003133, CCR75_005313, CCR75_005417, CCR75_008686, CCR75_004803, CCR75_002844, CCR75_001433, CCR75_000343, CCR75_000862, CCR75_009770, CCR75_007690, CCR75_009471, CCR75_007682, CCR75_001209, CCR75_005139, CCR75_001255, CCR75_003170, CCR75_000021, CCR75_006719, CCR75_006720, CCR75_003829, CCR75_001459 -> Phosphatidylinositol phosphate biosynthetic process
CCR75_000242, CCR75_008370, CCR75_005351, CCR75_001514, CCR75_001425, CCR75_009223, CCR75_006106, CCR75_007763, CCR75_005712, CCR75_007777, CCR75_003321, CCR75_003069 -> Mixed, incl. Multifunctional anion exchangers, and Sterile alpha motif.
CCR75_000595, CCR75_009197, CCR75_003133, CCR75_005313, CCR75_005417, CCR75_008686, CCR75_004803, CCR75_002844, CCR75_001433, CCR75_000862, CCR75_007690, CCR75_009471, CCR75_007682, CCR75_001255, CCR75_000021, CCR75_006719, CCR75_006720, CCR75_003829, CCR75_001459 -> 1-phosphatidylinositol-4-phosphate 5-kinase activity, and Phosphatidylinositol kinase activity
CCR75_009197, CCR75_005313, CCR75_005417, CCR75_004803, CCR75_001433, CCR75_000862, CCR75_007690, CCR75_009471, CCR75_001255, CCR75_000021, CCR75_006719, CCR75_006720, CCR75_001459 -> 1-phosphatidylinositol-4-phosphate 5-kinase activity, and SacI homology domain
CCR75_005313, CCR75_001433, CCR75_000862, CCR75_009471, CCR75_001255, CCR75_000021, CCR75_001459 -> Mixed, incl. SacI homology domain, and Phosphoinositide 3-kinase family, accessory domain (PIK domain)
CCR75_000242, CCR75_005351, CCR75_001425, CCR75_007777, CCR75_003321, CCR75_003069 -> Mixed, incl. Multifunctional anion exchangers, and Sterile alpha motif.
CCR75_000708, CCR75_004953, CCR75_003922, CCR75_005687, CCR75_001336, CCR75_002739, CCR75_005321, CCR75_007671, CCR75_006665, CCR75_003996, CCR75_001228, CCR75_001752, CCR75_001032, CCR75_005601, CCR75_003999, CCR75_003998, CCR75_000568, CCR75_006400, CCR75_004256, CCR75_008459, CCR75_004257 -> phosphatidylinositol-3,5-bisphosphate phosphatase activity, and Synthesis of PIPs at the late endosome membrane
CCR75_000708, CCR75_004953, CCR75_003922, CCR75_005687, CCR75_005321, CCR75_003996, CCR75_001752, CCR75_001032, CCR75_000568, CCR75_006400, CCR75_008459 -> phosphatidylinositol-3-phosphatase activity, and Phosphoinositide 3-kinase family, accessory domain (PIK domain)
CCR75_005687, CCR75_005321, CCR75_001032, CCR75_006400, CCR75_008459 -> Myotubularin-like phosphatase domain, and Phosphoinositide 3-kinase family, accessory domain (PIK domain)
CCR75_001336, CCR75_002739, CCR75_007671, CCR75_006665, CCR75_001228, CCR75_005601, CCR75_003999, CCR75_003998, CCR75_004256, CCR75_004257 -> Synthesis of PIPs at the late endosome membrane
CCR75_001336, CCR75_002739, CCR75_005601, CCR75_003999, CCR75_003998 -> phosphatidylinositol-3,5-bisphosphate 5-phosphatase activity, and Synthesis of PIPs at the late endosome membrane
